Entner-Doudoroff pathway in Dictyoglomus thermophilum H-6-12 ATCC 35947

Genome GCF_000020965.1 (Other_Bacteria); 1 of 1 orthologous groups present.

- Eda, 2-keto-3-deoxy-6-phosphogluconate aldolase (COG0800; EC 4.1.2.14): DICTH_RS02275 (WP_012547659.1, 215 aa)
